2-deoxy-D-ribose 1-phosphate degradation in Tropicimonas isoalkanivorans

Class: Carbohydrate degradation. Proteins placed by automatic annotation (unreviewed entries).

Sub-pathway: D-glyceraldehyde 3-phosphate and acetaldehyde from 2-deoxy-alpha-D-ribose 1-phosphate
Step 2 of 2: deoxyribose-phosphate aldolase (EC 4.1.2.4). Genes: deoC (SAMN04488094_1185, A0A1I1Q920)
  2-deoxy-D-ribose 5-phosphate = D-glyceraldehyde 3-phosphate + acetaldehyde [RHEA:12821]
